Cell division > cell cycle organisation > cell cycle control > CYCLIN regulatory protein activities > regulatory protein (SDS)
Cucumis sativus, MapMan bin assignment (MapMan store resource 536)

Identifier: 13.2.1.1.11
Parent bin: Cell division > cell cycle organisation > cell cycle control > CYCLIN regulatory protein activities

Genes assigned to this bin (1):
- csav3_5g014510
